N-acetylneuraminate degradation in Chitiniphilus eburneus

Class: Amino-sugar metabolism. Proteins placed by automatic annotation (unreviewed entries).

Sub-pathway: D-fructose 6-phosphate from N-acetylneuraminate
Step 5 of 5: glucosamine-6-phosphate deaminase (EC 3.5.99.6). Genes: nagB (FAZ21_18170, A0A4U0PCJ5)
  alpha-D-glucosamine 6-phosphate + H2O = beta-D-fructose 6-phosphate + NH4(+) [RHEA:12172]
